Organism: Lotus japonicus
Source: MapMan bin assignment (PLAZA 5.0)

Genes assigned to this bin (7):
Lj2g0002132, Lj4g0000524, Lj4g0001587, Lj4g0012417, Lj5g0010848, Lj6g0005483, Lj6g0010783

MapMan bin: Solute transport > carrier-mediated transport > VIT family > iron cation transporter (VTL)
Identifier: 24.2.12.3
Parent bin: Solute transport > carrier-mediated transport > VIT family
